Organism: Xenorhabdus miraniensis. Proteins placed by automatic annotation (unreviewed entries).

Sub-pathway: alpha-ribazole from 5,6-dimethylbenzimidazole
Step 1 of 2: nicotinate-nucleotide--dimethylbenzimidazole phosphoribosyltransferase (EC 2.4.2.21). Genes: cobT_2 (Xmir_02565, A0A2D0JPM7), cobT_1 (Xmir_01586, A0A2D0JSB0)
  5,6-dimethylbenzimidazole + nicotinate beta-D-ribonucleotide = alpha-ribazole 5'-phosphate + nicotinate + H(+) [RHEA:11196]

Pathway: alpha-ribazole biosynthesis (nucleoside biosynthesis) in Xenorhabdus miraniensis.
